Path2Models BMID000000141305: Glycolysis / Gluconeogenesis
Organism: Laccaria bicolor (strain S238N-H82 / ATCC MYA-4686)
40 reactions and 42 genes.
The model assigns no subsystems; reactions are grouped by the KEGG pathway of their KEGG reaction, so a group may be only a fragment of its pathway. Arrows are two-way because the pipeline did not curate directions.

reaction | equation | compartment | EC | gene rule | PMID
D-fructose-1,6-bisphosphate D-glyceraldehyde-3-phosphate-lyase (glycerone-phosphate-forming) | D-fructofuranose 1,6-bisphosphate(4-) <-> D-glyceraldehyde 3-phosphate + glycerone phosphate | intracellular | 4.1.2.13 | LACBIDRAFT_291195 or LACBIDRAFT_303855 | -
D-glyceraldehyde-3-phosphate:NAD+ oxidoreductase (phosphorylating) | H(+) + NADH(2-) + 3-phosphonato-D-glyceroyl phosphate(4-) <-> D-glyceraldehyde 3-phosphate + NAD(+) + phosphate | intracellular | 1.2.1.12, 1.2.1.13, 1.2.1.59 | LACBIDRAFT_184409 or LACBIDRAFT_295504 or LACBIDRAFT_318873 | -
D-glyceraldehyde-3-phosphate aldose-ketose-isomerase | glycerone phosphate <-> D-glyceraldehyde 3-phosphate | intracellular | 5.3.1.1 | LACBIDRAFT_184184 | -
D-glyceraldehyde-3-phosphate:NADP+ oxidoreductase (phosphorylating) | H(+) + 3-phosphonato-D-glyceroyl phosphate(4-) + NADPH <-> NADP(+) + D-glyceraldehyde 3-phosphate + phosphate | intracellular | 1.2.1.13, 1.2.1.59 | LACBIDRAFT_184409 or LACBIDRAFT_295504 or LACBIDRAFT_318873 | -
Acetaldehyde:NADP+ oxidoreductase | H2O + NADP(+) + acetaldehyde <-> 2 H(+) + acetate + NADPH | intracellular | 1.2.1.3, 1.2.1.4, 1.2.1.5 | LACBIDRAFT_392399 or LACBIDRAFT_188764 or LACBIDRAFT_191009 or LACBIDRAFT_248281 or LACBIDRAFT_256254 | -
Acetaldehyde:NAD+ oxidoreductase | H2O + acetaldehyde + NAD(+) <-> 2 H(+) + NADH(2-) + acetate | intracellular | 1.17.1.4, 1.2.1.18, 1.2.1.19, 1.2.1.21, 1.2.1.22, 1.2.1.24, 1.2.1.28, 1.2.1.3, 1.2.1.31, 1.2.1.32, 1.2.1.36, 1.2.1.39, 1.2.1.41, 1.2.1.46, 1.2.1.47, 1.2.1.48, 1.2.1.5, 1.2.1.69, 1.2.1.8, 1.5.1.12 | LACBIDRAFT_188764 or LACBIDRAFT_191009 or LACBIDRAFT_248281 or LACBIDRAFT_256254 or LACBIDRAFT_392399 | -
Acetate:CoA ligase (AMP-forming) | diphosphate(3-) + AMP + acetyl-CoA(4-) <-> CoA + acetate + ATP | intracellular | 6.2.1.1 | LACBIDRAFT_185985 | -
Acetate:CoA ligase (ADP-forming) | CoA + acetate + ATP <-> acetyl-CoA(4-) + ADP + phosphate | intracellular | 6.2.1.13 | LACBIDRAFT_185985 | -
acetyl-CoA:enzyme N6-(dihydrolipoyl)lysine S-acetyltransferase | dihydrolipoylprotein + acetyl-CoA(4-) <-> CoA + [Dihydrolipoyllysine-residue acetyltransferase] S-acetyldihydrolipoyllysine | intracellular | 2.3.1.12 | LACBIDRAFT_378984 or LACBIDRAFT_182385 or LACBIDRAFT_188370 or LACBIDRAFT_188842 or LACBIDRAFT_298422 | -
R03270 | H(+) + [Dihydrolipoyllysine-residue acetyltransferase] S-acetyldihydrolipoyllysine + Thiamine diphosphate <-> 2-Hydroxyethyl-ThPP + Enzyme N6-(lipoyl)lysine | intracellular | 1.2.4.1 | LACBIDRAFT_188842 or LACBIDRAFT_298422 or LACBIDRAFT_182385 or LACBIDRAFT_188370 or LACBIDRAFT_378984 | -
R00755 | H(+) + acetaldehyde + Thiamine diphosphate <-> 2-Hydroxyethyl-ThPP | intracellular | 4.1.1.1 | LACBIDRAFT_188370 | -
pyruvate:thiamin diphosphate acetaldehydetransferase (decarboxylating) | H(+) + H(+) + pyruvate + Thiamine diphosphate <-> CO(2) + 2-Hydroxyethyl-ThPP | intracellular | 1.2.4.1, 2.2.1.6, 4.1.1.1 | LACBIDRAFT_188370 or LACBIDRAFT_188842 or LACBIDRAFT_298422 or LACBIDRAFT_184682 or LACBIDRAFT_191581 or LACBIDRAFT_182385 or LACBIDRAFT_378984 | -
ATP:oxaloacetate carboxy-lyase (transphosphorylating;phosphoenolpyruvate-forming) | CO(2) + ADP + phosphoenolpyruvate <-> ATP + oxaloacetate | intracellular | 4.1.1.49 | LACBIDRAFT_234370 | -
GTP:oxaloacetate carboxy-lyase (adding GTP;phosphoenolpyruvate-forming) | H(+) + oxaloacetate + GTP <-> CO(2) + GDP(2-) + phosphoenolpyruvate | intracellular | 4.1.1.32 | LACBIDRAFT_234370 | -
pyruvate:ferredoxin 2-oxidoreductase (CoA-acetylating) | H(+) + CO(2) + reduced ferredoxin + acetyl-CoA(4-) <-> CoA + oxidized ferredoxin + pyruvate | intracellular | 1.2.7.-, 1.2.7.1 | LACBIDRAFT_182385 or LACBIDRAFT_188842 or LACBIDRAFT_298422 or LACBIDRAFT_378984 | -
ATP:pyruvate 2-O-phosphotransferase | pyruvate + ATP <-> H(+) + ADP + phosphoenolpyruvate | intracellular | 2.7.1.40 | LACBIDRAFT_301694 or LACBIDRAFT_192576 | -
2-phospho-D-glycerate hydro-lyase (phosphoenolpyruvate-forming) | H2O + phosphoenolpyruvate <-> 2-phospho-D-glycerate | intracellular | 4.2.1.11 | LACBIDRAFT_181287 | -
2-Phospho-D-glycerate 2,3-phosphomutase | 3-phospho-D-glycerate <-> 2-phospho-D-glycerate | intracellular | 5.4.2.1, 5.4.2.4 | LACBIDRAFT_242520 or LACBIDRAFT_387516 | -
ITP:oxaloacetate carboxy-lyase (adding ITP; phosphoenolpyruvate-forming) | H(+) + CO(2) + phosphoenolpyruvate + IDP <-> ITP(3-) + oxaloacetate | intracellular | 4.1.1.32, 4.1.1.49 | LACBIDRAFT_234370 | -
(S)-Lactate:NAD+ oxidoreductase | H(+) + NADH(2-) + pyruvate <-> (S)-lactate + NAD(+) | intracellular | 1.1.1.27 | LACBIDRAFT_296363 | -
ethanol:NAD+ oxidoreductase | H(+) + NADH(2-) + acetaldehyde <-> ethanol + NAD(+) | intracellular | 1.1.1.1, 1.1.1.6, 1.1.1.71, 1.1.1.78 | LACBIDRAFT_179500 or LACBIDRAFT_292173 | -
Ethanol:NADP+ oxidoreductase | H(+) + NADPH + acetaldehyde <-> ethanol + NADP(+) | intracellular | 1.1.1.1, 1.1.1.184, 1.1.1.191, 1.1.1.2, 1.1.1.21, 1.1.1.215, 1.1.1.263, 1.1.1.265, 1.1.1.283, 1.1.1.71, 1.1.1.72, 1.1.1.79, 1.1.1.91 | LACBIDRAFT_179500 or LACBIDRAFT_292173 | -
ethanol:cytochrome c oxidoreductase | 2 H(+) + 2 ferrocytochrome c + acetaldehyde <-> 2 ferricytochrome c + ethanol | intracellular | 1.1.2.8 | LACBIDRAFT_179500 or LACBIDRAFT_292173 | -
ethanol:cytochrome c oxidoreductase | 2 H(+) + 2 a reduced cytochrome cL + acetaldehyde <-> ethanol + 2 Cytochrome cL | intracellular | 1.1.2.7 | LACBIDRAFT_179500 or LACBIDRAFT_292173 | -
enzyme N6-(dihydrolipoyl)lysine:NAD+ oxidoreductase | H(+) + NADH(2-) + Enzyme N6-(lipoyl)lysine <-> dihydrolipoylprotein + NAD(+) | intracellular | 1.8.1.4 | LACBIDRAFT_182385 or LACBIDRAFT_245492 or LACBIDRAFT_384857 or LACBIDRAFT_230442 or LACBIDRAFT_303987 or LACBIDRAFT_319398 or LACBIDRAFT_188370 or LACBIDRAFT_188842 or LACBIDRAFT_298422 or LACBIDRAFT_378984 | -
ATP:D-fructose-6-phosphate 1-phosphotransferase | H(+) + D-fructofuranose 1,6-bisphosphate(4-) + ADP <-> ATP + beta-D-fructofuranose 6-phosphate(2-) | intracellular | 2.7.1.11 | LACBIDRAFT_297266 or LACBIDRAFT_191037 | -
D-Fructose-1,6-bisphosphate 1-phosphohydrolase | H2O + D-fructofuranose 1,6-bisphosphate(4-) <-> beta-D-fructofuranose 6-phosphate(2-) + phosphate | intracellular | 3.1.3.11 | LACBIDRAFT_191037 or LACBIDRAFT_297266 | -
alpha-D-Glucose 6-phosphate ketol-isomerase | beta-D-fructofuranose 6-phosphate(2-) <-> alpha-D-glucose 6-phosphate(2-) | intracellular | 5.3.1.9 | LACBIDRAFT_320024 | -
alpha-D-Glucose 1-phosphate 1,6-phosphomutase | alpha-D-glucose 6-phosphate(2-) <-> alpha-D-glucose 1-phosphate(2-) | intracellular | 5.4.2.10, 5.4.2.2, 5.4.2.5, 5.4.2.6, 5.4.2.8 | LACBIDRAFT_247655 or LACBIDRAFT_305339 | -
alpha-D-Glucose 6-phosphate ketol-isomerase | alpha-D-glucose 6-phosphate(2-) <-> beta-D-glucose 6-phosphate(2-) | intracellular | 5.1.3.15, 5.3.1.9 | LACBIDRAFT_320024 or LACBIDRAFT_300664 | -
D-glucose-6-phosphate aldose-ketose-isomerase | beta-D-fructofuranose 6-phosphate(2-) <-> beta-D-glucose 6-phosphate(2-) | intracellular | 5.3.1.9 | LACBIDRAFT_320024 | -
ATP:beta-D-glucose 6-phosphotransferase | H(+) + beta-D-glucose 6-phosphate(2-) + ADP <-> beta-D-glucose + ATP | intracellular | 2.7.1.1, 2.7.1.2 | LACBIDRAFT_184098 or LACBIDRAFT_312018 | -
Polyphosphate:D-glucose 6-phosphotransferase | beta-D-glucose + an oligophosphate <-> an oligophosphate + beta-D-glucose 6-phosphate(2-) | intracellular | 2.7.1.63 | LACBIDRAFT_184098 or LACBIDRAFT_312018 | -
Polyphosphate:D-glucose 6-phosphotransferase | an oligophosphate + alpha-D-glucose <-> an oligophosphate + alpha-D-glucose 6-phosphate(2-) | intracellular | 2.7.1.63 | LACBIDRAFT_184098 or LACBIDRAFT_312018 | -
ATP:alpha-D-glucose 6-phosphotransferase | H(+) + alpha-D-glucose 6-phosphate(2-) + ADP <-> ATP + alpha-D-glucose | intracellular | 2.7.1.1, 2.7.1.2 | LACBIDRAFT_184098 or LACBIDRAFT_312018 | -
alpha-D-Glucose 6-phosphate phosphohydrolase | H2O + alpha-D-glucose 6-phosphate(2-) <-> phosphate + alpha-D-glucose | intracellular | 3.1.3.9 | LACBIDRAFT_184098 or LACBIDRAFT_312018 | -
ADP:D-glucose 6-phosphotransferase | H(+) + AMP + alpha-D-glucose 6-phosphate(2-) <-> ADP + alpha-D-glucose | intracellular | 2.7.1.147 | LACBIDRAFT_184098 or LACBIDRAFT_312018 | -
ADP:D-glucose 6-phosphotransferase | H(+) + AMP + beta-D-glucose 6-phosphate(2-) <-> beta-D-glucose + ADP | intracellular | 2.7.1.147 | LACBIDRAFT_184098 or LACBIDRAFT_312018 | -
ADP:D-fructose-6-phosphate 1-phosphotransferase | H(+) + AMP + D-fructofuranose 1,6-bisphosphate(4-) <-> ADP + beta-D-fructofuranose 6-phosphate(2-) | intracellular | 2.7.1.146 | LACBIDRAFT_191037 or LACBIDRAFT_297266 | -
ATP:3-phospho-D-glycerate 1-phosphotransferase | 3-phosphonato-D-glyceroyl phosphate(4-) + ADP <-> 3-phospho-D-glycerate + ATP | intracellular | 2.7.2.3 | LACBIDRAFT_189339 | -

Genes: LACBIDRAFT_291195, LACBIDRAFT_303855, LACBIDRAFT_188764, LACBIDRAFT_191009, LACBIDRAFT_248281, LACBIDRAFT_256254, LACBIDRAFT_392399, LACBIDRAFT_188370, LACBIDRAFT_179500, LACBIDRAFT_292173, LACBIDRAFT_188842, LACBIDRAFT_298422, LACBIDRAFT_184682, LACBIDRAFT_191581, LACBIDRAFT_182385, LACBIDRAFT_378984, LACBIDRAFT_301694, LACBIDRAFT_192576, LACBIDRAFT_181287, LACBIDRAFT_242520, LACBIDRAFT_387516, LACBIDRAFT_184409, LACBIDRAFT_295504, LACBIDRAFT_318873, LACBIDRAFT_184184, LACBIDRAFT_297266, LACBIDRAFT_191037, LACBIDRAFT_320024, LACBIDRAFT_247655, LACBIDRAFT_305339, LACBIDRAFT_184098, LACBIDRAFT_312018, LACBIDRAFT_300664, LACBIDRAFT_245492, LACBIDRAFT_384857, LACBIDRAFT_230442, LACBIDRAFT_303987, LACBIDRAFT_319398, LACBIDRAFT_189339, LACBIDRAFT_234370, LACBIDRAFT_185985, LACBIDRAFT_296363